MapMan bin: Carbohydrate metabolism > starch metabolism > biosynthesis > starch synthase activities > starch synthase (SSI)
Species: Digitaria exilis
Database: MapMan bin assignment (PLAZA 5.0)
Identifier: 3.2.2.4.1
Parent bin: Carbohydrate metabolism > starch metabolism > biosynthesis > starch synthase activities

Genes assigned to this bin (2):
- Dexi4A01G0004380
- Dexi4B01G0006490
